Organism: Rhizosphaericola mali. Proteins placed by automatic annotation (unreviewed entries).

Other members. Genes: E0W69_006395 (A0A5P2G9U9)

Pathway: dimethylallyl diphosphate biosynthesis (isoprenoid biosynthesis) in Rhizosphaericola mali.
